Pathway: Biosynthesis of unsaturated fatty acids - Idiomarina sp. X4
KEGG pathway idi01040
Organism: Idiomarina sp. X4 (Prokaryotes > Bacteria > other Gammaproteobacteria > Idiomarina)
The steps and any description are KEGG's general ones. This genome's genes are matched to them by orthology.
Class: Metabolism > Lipid metabolism

Reactions:
  Palmitoyl-CoA => Hexadecanoic acid. Palmitoyl-CoA + H2O <=> CoA + Hexadecanoic acid (R01274, EC 3.1.2.2, 3.1.2.20, 3.1.2.-). Catalysed by acyl-CoA thioesterase I: CWC33_09705; acyl-CoA thioesterase II: CWC33_10595.
  Stearoyl-CoA => Oleoyl-CoA. Stearoyl-CoA + 2 Ferrocytochrome b5 + Oxygen + 2 H+ <=> Oleoyl-CoA + 2 Ferricytochrome b5 + 2 H2O (R02222, EC 1.14.19.1). Catalysed by stearoyl-CoA desaturase (Delta-9 desaturase): CWC33_04230.
  Palmitoyl-CoA => Palmitoleoyl-CoA. Palmitoyl-CoA + 2 Ferrocytochrome b5 + Oxygen + 2 H+ <=> Palmitoleoyl-CoA + 2 Ferricytochrome b5 + 2 H2O (R12173, EC 1.14.19.1). Catalysed by stearoyl-CoA desaturase (Delta-9 desaturase): CWC33_04230.
